Biosynthesis of vancomycin group antibiotics - Fusobacterium gonidiaformans
KEGG pathway fgo01055
Organism: Fusobacterium gonidiaformans (Prokaryotes > Bacteria > Fusobacteriota > Fusobacterium)
Genes are placed on KEGG's reference pathway by orthology. The organism may not use every step.
Class: Metabolism > Metabolism of terpenoids and polyketides

Reactions:
* dTDP-glucose => dTDP-4-oxo-6-deoxy-D-glucose. dTDP-glucose <=> dTDP-4-oxo-6-deoxy-D-glucose + H2O (R06513, EC 4.2.1.46). Catalysed by dTDP-glucose 4,6-dehydratase: C4N16_07625.
* (S)-4-Hydroxymandelate => 4-Hydroxyphenylglyoxylate. (S)-4-Hydroxymandelate + Oxygen <=> 4-Hydroxyphenylglyoxylate + Hydrogen peroxide (R06633, EC 1.1.3.46). Catalysed by 4-hydroxymandelate oxidase: C4N16_05810, C4N16_06435.
